One subsystem of Gut microbiome atlas model msp_0695, a genome-scale metabolic model of unclassified Rhodospirillales (metagenomic species pangenome msp_0695): 18 reactions.
The model file names no subsystems; reactions are grouped by the subsystem or pathway that their identifiers have in BiGG, VMH, KEGG or MetaCyc, so a group may be only a fragment of its pathway.

1. 2,2-Dichloroacetaldehyde:glutathione R-transferase, EC 2.5.1.18
   S-(2,2-Dichloro-1-hydroxy)ethyl glutathione → GSH + 2,2-Dichloroacetaldehyde  (cytosol)

2. RX:glutathione R-transferase, EC 2.5.1.18
   GSH + (1R,2S)-Naphthalene epoxide → (1R)-Hydroxy-(2R)-glutathionyl-1,2-dihydronaphthalene  (cytosol)

3. RX:glutathione R-transferase, EC 2.5.1.18
   GSH + (1S,2R)-Naphthalene epoxide → (1R)-Glutathionyl-(2R)-hydroxy-1,2-dihydronaphthalene  (cytosol)

4. RX:glutathione R-transferase, EC 2.5.1.18
   GSH + (1S,2R)-Naphthalene epoxide → (1S)-Hydroxy-(2S)-glutathionyl-1,2-dihydronaphthalene  (cytosol)

5. 1-Nitronaphthalene-7,8-oxide:glutathione R-transferase, EC 2.5.1.18
   GSH + 1-Nitronaphthalene-7,8-oxide → 1-Nitro-7-hydroxy-8-glutathionyl-7,8-dihydronaphthalene  (cytosol)

6. 1-Nitronaphthalene-7,8-oxide:glutathione R-transferase, EC 2.5.1.18
   GSH + 1-Nitronaphthalene-7,8-oxide → 1-Nitro-7-glutathionyl-8-hydroxy-7,8-dihydronaphthalene  (cytosol)

7. 1-Nitronaphthalene-5,6-oxide:glutathione R-transferase, EC 2.5.1.18
   GSH + 1-Nitronaphthalene-5,6-oxide → 1-Nitro-5-hydroxy-6-glutathionyl-5,6-dihydronaphthalene  (cytosol)

8. 1-Nitronaphthalene-5,6-oxide:glutathione R-transferase, EC 2.5.1.18
   GSH + 1-Nitronaphthalene-5,6-oxide → 1-Nitro-5-glutathionyl-6-hydroxy-5,6-dihydronaphthalene  (cytosol)

9. Bromobenzene-3,4-oxide:glutathione R-transferase, EC 2.5.1.18
   GSH + Bromobenzene-3,4-oxide ⇌ 3,4-Dihydro-3-hydroxy-4-S-glutathionyl bromobenzene  (cytosol)

10. Bromobenzene-2,3-oxide:glutathione R-transferase, EC 2.5.1.18
   GSH + Bromobenzene-2,3-oxide ⇌ 2,3-Dihydro-2-S-glutathionyl-3-hydroxy bromobenzene  (cytosol)

11. Benzo[a]pyrene-4,5-oxide:glutathione R-transferase, EC 2.5.1.18
   GSH + Benzo[a]pyrene-4,5-oxide → 4,5-Dihydro-4-hydroxy-5-S-glutathionyl-benzo[a]pyrene  (cytosol)

12. Benzo[a]pyrene-7,8-diol:glutathione R-transferase, EC 2.5.1.18
   GSH + Benzo[a]pyrene-7,8-diol ⇌ H2O + 7,8-Dihydro-7-hydroxy-8-S-glutathionyl-benzo[a]pyrene  (cytosol)

13. 1,1-Dichloroethylene epoxide:glutathione R-transferase, EC 2.5.1.18
   GSH + 2,2-Dichlorooxirane ⇌ H+ + Cl- + 2-(S-Glutathionyl)acetyl chloride  (cytosol)

14. Chloroacetyl chloride:glutathione R-transferase, EC 2.5.1.18
   GSH + Chloroacetyl chloride ⇌ H+ + Cl- + S-(2-Chloroacetyl)glutathione  (cytosol)

15. Trichloroethene:glutathione R-transferase, EC 2.5.1.18
   GSH + TCE ⇌ H+ + Cl- + DCVG  (cytosol)

16. 2-(S-Glutathionyl)acetyl chloride:glutathione R-transferase, EC 2.5.1.18
   GSH + 2-(S-Glutathionyl)acetyl chloride ⇌ H+ + Cl- + 2-(S-Glutathionyl)acetyl glutathione  (cytosol)

17. 1,2-Dibromoethane:glutathione R-transferase, EC 2.5.1.18
   GSH + 1,2-Dibromoethane ⇌ H+ + 2 HBr + Glutathione episulfonium ion  (cytosol)

18. 2-Bromoacetaldehyde:glutathione R-transferase, EC 2.5.1.18
   GSH + 2-Bromoacetaldehyde ⇌ H+ + HBr + S-(Formylmethyl)glutathione  (cytosol)

Subsystem: Metabolism of xenobiotics by cytochrome P450